Organism: Mus musculus (translated from human by orthology)

Regulation collected from pathway and interaction resources:
1. Phosphorylation at Tyr132 by Fyn [HPRD, KEA, PhosphoSite, SIGNOR, phosphoELM; PMID 17016520, 9038134, 15951569]; Lck [HPRD, KEA, PhosphoSite, SIGNOR, phosphoELM; PMID 17016520, 9038134, 15951569]
2. Phosphorylation at Tyr133 by Fyn [HPRD, KEA, PhosphoSite, SIGNOR; PMID 9038134]; Lck [HPRD, KEA, PhosphoSite, SIGNOR; PMID 9038134]

Target: Acp1
Identifier: Q9D358
Protein name: Low molecular weight phosphotyrosine protein phosphatase